Organism: Gymnopus androsaceus JB14. Proteins placed by automatic annotation (unreviewed entries).

Sub-pathway: L-glutamate from L-proline
Step 2 of 2: L-glutamate gamma-semialdehyde dehydrogenase (EC 1.2.1.88). Genes: BT96DRAFT_1026156 (A0A6A4GME9), BT96DRAFT_963194 (A0A6A4IEA1)
  L-glutamate 5-semialdehyde + NAD(+) + H2O = L-glutamate + NADH + 2 H(+) [RHEA:30235]

Pathway: L-proline degradation into L-glutamate (amino-acid degradation) in Gymnopus androsaceus JB14.
